L-asparagine biosynthesis in [Clostridium] aminophilum

Class: Amino-acid biosynthesis. Proteins placed by automatic annotation (unreviewed entries).

Sub-pathway: L-asparagine from L-aspartate (ammonia route)
Step 1 of 1: aspartate--ammonia ligase (EC 6.3.1.1). Genes: asnA (SAMN04487771_10147, A0A1I0DR77)
  L-aspartate + NH4(+) + ATP = L-asparagine + AMP + diphosphate + H(+) [RHEA:11372]
